Organism: Saccharum spontaneum
Source: MapMan bin assignment (PLAZA 5.0)

Genes assigned to this bin (4):
Sspon.03G0031870-1B, Sspon.03G0008950-1A, Sspon.03G0031870-2D, Sspon.03G0008950-2C

MapMan bin: Protein biosynthesis > organelle machinery > plastidial ribosome > small ribosomal subunit proteome > component psRPS20
Identifier: 17.7.2.2.20
Parent bin: Protein biosynthesis > organelle machinery > plastidial ribosome > small ribosomal subunit proteome
